EMBL GEMs Pseudophaeobacter arcticus DSM 23566: Amino Acid Metabolism
Organism: Pseudophaeobacter arcticus DSM 23566
7 reactions and 6 genes.
The model file names no subsystems; reactions are grouped by the subsystem or pathway that their identifiers have in BiGG, VMH, KEGG or MetaCyc, so a group may be only a fragment of its pathway.

reaction | equation | compartment | EC | gene rule | PMID
ALAD_L: L-alanine dehydrogenase | L-Alanine + H2O + Nicotinamide adenine dinucleotide -> H+ + Nicotinamide adenine dinucleotide - reduced + Ammonium + Pyruvate | cytosol | 1.4.1.1 | WP_027241670.1 | -
CSPMDDH: Carboxyspermidine dehydrogenase | L-Aspartate 4-semialdehyde + H+ + Nicotinamide adenine dinucleotide phosphate - reduced + Putrescine -> H2O + Nicotinamide adenine dinucleotide phosphate + Carboxyspermidine | cytosol | 1.5.1.43 | WP_027240083.1 | -
CSPMDDC: Carboxynorspermidine decarboxylase | H+ + Carboxyspermidine -> CO2 + Spermidine | cytosol | 4.1.1.96 | WP_027240084.1 | -
ORNTAC: Ornithine transacetylase | N2-Acetyl-L-ornithine + L-Glutamate <-> N-Acetyl-L-glutamate + Ornithine | cytosol | 2.3.1.35 | WP_027240620.1 or WP_027242161.1 | -
PACCOAL2: Phenylacetate-CoA ligase (hydroxyphenylacetate) | ATP + Coenzyme A + 4-Hydroxyphenylacetate -> AMP + Diphosphate + 4 Hydroxyphenylacetyl CoA C29H42N7O18P3S | cytosol | 6.2.1.- | WP_027238758.1 | -
PACCOAL3: Phenylacetate-CoA ligase (indoleacetate) | ATP + Coenzyme A + Indole 3 acetate -> AMP + Diphosphate + S-2-(indol-3-yl)acetyl-CoA | cytosol | - | WP_027238758.1 | -
STPT1: Phosphoserine:homoserine phosphotransferase | L-Homoserine + O-Phospho-L-serine -> O-Phospho-L-homoserine + L-Serine | cytosol | - | - | -